EMBL GEMs Listeria grayi DSM 20601: Methionine Metabolism
Organism: Listeria grayi DSM 20601
20 reactions and 12 genes.
The model file names no subsystems; reactions are grouped by the subsystem or pathway that their identifiers have in BiGG, VMH, KEGG or MetaCyc, so a group may be only a fragment of its pathway.

- Acetyl-CoA + L-Homoserine <-> CoA + O Acetyl L homoserine in the cytosol. Homoserine O trans acetylase (EC 2.3.1.31), encoded by WP_040486718.1.
- Hydrogen sulfide + O Acetyl L homoserine -> Acetate + H+ + L-Homocysteine in the cytosol. O acetylhomoserine  thiol  lyase (EC 2.5.1.49), encoded by WP_003755281.1.
- 5-Methyltetrahydrofolate + L-Homocysteine -> H+ + L-Methionine + 5,6,7,8-Tetrahydrofolate in the cytosol. Methionine synthase (EC 2.1.1.13), encoded by WP_040486492.1.
- ATP + H2O + L-Methionine -> S-Adenosyl-L-methionine + Phosphate + Diphosphate in the cytosol. Methionine adenosyltransferase (EC 2.5.1.6), encoded by WP_003756163.1.
- S-Adenosyl-L-methionine + Cytosine <-> S-Adenosyl-L-homocysteine + H+ + 5-Methylcytosine in the cytosol. Cytosine 5 methyltransferase (EC 2.1.1.37), no gene assigned.
- S-Adenosyl-L-homocysteine + H2O -> Adenine + S-Ribosyl-L-homocysteine in the cytosol. S-adenosylhomocysteine nucleosidase (EC 3.2.2.9), encoded by WP_003755763.1 or EL241_RS13090 [WP_036105437_1].
- S-Ribosyl-L-homocysteine -> 4,5-dihydroxy-2,3-pentanedione + L-Homocysteine in the cytosol. S-ribosylhomocysteine cleavage enzyme (EC 4.4.1.21), encoded by EL241_RS08135 [WP_003755359_1].
- 4,5-dihydroxy-2,3-pentanedione -> H2O + 4-hydroxy-5-methyl-3(2H)-furanone in the cytosol. 4,5-dihydroxy-2,3-pentanedione cyclization (spontaneous), spontaneous (no gene).
- H2O + L-Methionine -> 2-Oxobutanoate + Ammonium + Methanethiol in the cytosol. Methionine g lyase (EC 4.4.1.11), encoded by WP_003755370.1.
- Hydrogen peroxide + L-Methionine -> H2O + L-Methionine Sulfoxide in the cytosol. Methionine oxidation (spontaneous), spontaneous (no gene).
- L-Methionine Sulfoxide + Reduced thioredoxin -> H2O + L-Methionine + Oxidized thioredoxin in the cytosol. L-methionine-S-oxide reductase (EC 1.8.4.14), encoded by msrB [WP_003758523_1].
- Hydrogen peroxide + L-Methionine -> H2O + L-methionine-R-sulfoxide in the cytosol. Methionine oxidation 2 (spontaneous), spontaneous (no gene).
- L-methionine-R-sulfoxide + Reduced thioredoxin -> H2O + L-Methionine + Oxidized thioredoxin in the cytosol. L-methionine-R-sulfoxide reductase (EC 1.8.4.14), encoded by msrB [WP_003758523_1].
- L-Cysteine + O Acetyl L homoserine -> Acetate + L-Cystathionine + H+ in the cytosol. Metb1 (EC 2.5.1.48), encoded by WP_003755281.1.
- L-Cystathionine + H2O -> L-Homocysteine + Ammonium + Pyruvate in the cytosol. Cystathionine b-lyase (EC 4.4.1.8), encoded by WP_003756522.1 or WP_003759205.1.
- L-Homoserine + Succinyl-CoA -> CoA + O-Succinyl-L-homoserine in the cytosol. Homoserine O-succinyltransferase (EC 2.3.1.46), no gene assigned.
- L-Cysteine + O-Succinyl-L-homoserine -> L-Cystathionine + H+ + Succinate in the cytosol. O-succinylhomoserine lyase (L-cysteine) (EC 2.5.1.48), encoded by WP_003755281.1.
- Hydrogen sulfide + O-Succinyl-L-homoserine -> L-Homocysteine + Succinate in the cytosol. O succinylhomoserine lyase  H2S (EC 2.5.1.-, 2.5.1.48), encoded by WP_003756193.1.
- Hydrogen sulfide + O-Succinyl-L-homoserine -> H+ + L-Homocysteine + Succinate in the cytosol. O-succinylhomoserine lyase (H2S) (EC 2.5.1.48), encoded by WP_003755281.1.
- H2O + O-Succinyl-L-homoserine -> 2-Oxobutanoate + H+ + Ammonium + Succinate in the cytosol. O succinylhomoserine lyase  elimination   reversible (EC 4.2.99.9), encoded by WP_003755281.1 or WP_003756193.1.

Genes: WP_003755763.1, EL241_RS13090, WP_003755281.1, WP_003756522.1, WP_003759205.1, WP_040486718.1, WP_003756163.1, WP_003755370.1, WP_040486492.1, msrB, EL241_RS08135, WP_003756193.1